A KEGG organism pathway
Organism: Bacillus cabrialesii (Prokaryotes > Bacteria > Bacilli > Bacillus)
Projected from a reference pathway through KEGG orthologs, so not all of it need apply to this organism.

Interactions and regulation (reference wiring, genes placed by orthology)
cheA activates cheY/EFK13_09905 [cheY], cheB and cheV by phosphorylation.
cheB activates and inhibits tlpC group (tlpC, mcpC, tlpB, mcpA, mcpB, EFK13_10310 [mcp], EFK13_16005 [mcp], EFK13_17325 [mcp]) by demethylation.
tlpC group activates the complex of cheW + cheA.
cheY/EFK13_09905 [cheY] acts indirectly on the complex of fliY + fliM + fliG.
cheY/EFK13_09905 [cheY] dissociates from cheC.
cheC binds cheD.
cheD activates tlpC group.
The complex of fliY + fliM + fliG acts indirectly on the complex of motA/motP + motB.
cheR activates and inhibits tlpC group by methylation.
fliY inhibits cheY/EFK13_09905 [cheY] by dephosphorylation.
D-Ribose activates rbsB.

Genes
tlpC (EFK13_02140): methyl-accepting chemotaxis protein TlpC [K03406]
mcpC (EFK13_07770): methyl-accepting chemotaxis protein McpC [K03406]
EFK13_10310: methyl-accepting chemotaxis protein [K03406]
tlpB (EFK13_15995): methyl-accepting chemotaxis protein TlpB [K03406]
mcpA (EFK13_16000): methyl-accepting chemotaxis protein [K03406]
EFK13_16005: methyl-accepting chemotaxis protein [K03406]
mcpB (EFK13_16010): methyl-accepting chemotaxis protein McpB [K03406]
EFK13_17325: methyl-accepting chemotaxis protein [K03406]
rbsB (EFK13_18505): ribose ABC transporter substrate-binding protein RbsB [K10439]
cheA (EFK13_09045): chemotaxis protein CheA [K03407; EC 2.7.13.3]
cheW (EFK13_09050): chemotaxis protein CheW [K03408]
cheY (EFK13_08995): chemotaxis protein CheY [K03413]
EFK13_09905: response regulator [K03413]
cheC (EFK13_09055): CheY-P phosphatase CheC [K03410]
cheB (EFK13_09040): protein-glutamate O-methylesterase CheB [K03412; EC 3.1.1.61, 3.5.1.44]
cheV (EFK13_07805): chemotaxis protein CheV [K03415]
cheD (EFK13_09060): chemoreceptor glutamine deamidase CheD [K03411; EC 3.5.1.44]
cheR (EFK13_11520): protein-glutamate O-methyltransferase CheR [K00575; EC 2.1.1.80]
fliG (EFK13_08935): flagellar motor switch protein FliG [K02410]
fliM (EFK13_08985): flagellar motor switch protein FliM [K02416]
fliY (EFK13_08990): flagellar motor switch phosphatase FliY [K02417]
motA (EFK13_07640): flagellar motor stator protein MotA [K02556]
motP (EFK13_15120): flagellar motor protein MotP [K02556]
motB (EFK13_07635): flagellar motor protein MotB [K02557]
motB (EFK13_15115): flagellar motor protein MotB [K02557]

The pathway described above: Bacterial chemotaxis - Bacillus cabrialesii
KEGG pathway bcab02030
Class: Cellular Processes > Cell motility
